Organism: Amaranthus hypochondriacus
Source: AhypochondriacusCyc enzyme list, placed on PMN pathways by enzyme name (computationally predicted pathway/genome database)

Reaction steps:
1. 2 geranylgeranyl diphosphate => prephytoene diphosphate + diphosphate (EC 2.5.1.32)
   no enzyme is linked to this step in the database
2. prephytoene diphosphate => 15-cis-phytoene + diphosphate (EC 2.5.1.32)
   no enzyme is linked to this step in the database
3. 15-cis-phytoene + a plastoquinone => 15,9'-di-cis-phytofluene + a plastoquinol
   enzyme: 15-cis-phytoene desaturase, encoded by AH002292
   enzyme: 15-cis phytoene desaturase, encoded by AH022295, AH021169
4. 15,9'-di-cis-phytofluene + a plastoquinone => 9,15,9'-tri-cis-ζ-carotene + a plastoquinol
   enzyme: 15-cis-phytoene desaturase, encoded by AH002292
   enzyme: 15-cis phytoene desaturase, encoded by AH022295, AH021169
5. 9,15,9'-tri-cis-ζ-carotene <=> 9,9'-di-cis-ζ-carotene (EC 5.2.1.12; spontaneous)
   enzyme: zeta-carotene isomerase, encoded by AH006545
6. 9,9'-di-cis-ζ-carotene + an electron-transfer quinone => 7,9,9'-cis-neurosporene + an electron-transfer quinol
   no enzyme is linked to this step in the database
7. 7,9,9'-cis-neurosporene + an electron-transfer quinone => prolycopene + an electron-transfer quinol
   no enzyme is linked to this step in the database
8. prolycopene => all-trans-lycopene (EC 5.2.1.13)
   enzyme: prolycopene isomerase, encoded by AH018914, AH018913, AH005802

Genes (7): AH002292, AH022295, AH021169, AH006545, AH018914, AH018913, AH005802

Pathway name: trans-lycopene biosynthesis II (oxygenic phototrophs and green sulfur bacteria)

Identifier: PWY-6475
Pathway class: Lycopene Biosynthesis
Part of: superpathway of carotenoid biosynthesis in plants
Linked pathways: geranylgeranyl diphosphate -> geranylgeranyl diphosphate biosynthesis
Evidence in the reference record: computational

Summary (from the reference record of this pathway):
General Background all-trans-lycopene is a bright red carotenoid pigment and phytochemical found in many photosynthetic organisms. Its name is derived from the name of the tomato plant, Solanum lycopersicum, in which it is found in large amounts. all-trans-lycopene is an important intermediate in the biosynthesis of many carotenoids, which are responsible for pigmentation, photosynthesis, and photo-protection in plants, algae, and other photosynthetic organisms. About This Pathway The first committed step of carotenoid biosynthesis is that of the formation of 15-cis-phytoene from all-trans-geranyl-geranyl diphosphate. This conversion is in fact a two-step reaction catalyzed by the enzyme phytoene synthase. Bacteria and plants differ in their conversion of 15-cis-phytoene to all-trans-lycopene. This pathway describes the pathway found in plant and cyanobacteria, while the bacterial pathway is described in trans-lycopene biosynthesis I (bacteria). The first committed step of carotenoid biosynthesis is that of the formation of 15-cis-phytoene from all-trans-geranyl-geranyl diphosphate. This conversion is in fact a two-step reaction catalyzed by the enzyme phytoene synthase. In plants 15-cis-phytoene then undergoes a series of four desaturation reactions leading to the formation of all-trans-lycopene via 9,15,9'-tri-cis-ζ-carotene, 9,9'-di-cis-ζ-carotene and prolycopene. To catalyze this transofrmation, plants and cyanobacteria require two phylogenetically related desaturases and two isomerases, encoded by PDS, Z-ISO, ZDS and CRTISO. The first desaturase, phytoene desaturase (PDS), removes two hydrogens and introduces trans double bonds at 11 and 11', along with a cis bond at the 9 and 9' double bond positions, producing 9,15,9'-tri-cis-ζ-carotene which is isomerized at the 15-cis double bond to 9,9'-di-cis-ζ-carotene by ζ-carotene isomerase (Z-ISO). The downstream steps in the pathway are still under investigation. In one proposed route for all-trans-lycopene formation, the second desaturase, ζ-carotene desaturase (ZDS), removes two hydrogens and introduces cis double bonds at the 7 and 7' positions, leading to formation of conjugated cis double bonds at 7,9 and 7', 9'. Finally, the second isomerase, carotene isomerase (CRTISO), isomerizes the cis double bonds at 7,9 and 7', 9', producing all-trans-lycopene [PMID 18948076, 20335404]. The accumulation of prolycopene in tangerine tomato mutants [PMID 15557094], as well as the biochemical activities tested for CRTISO and ZDS support the existence of this branch of the pathway [PMID 18948076, 15557094]. However, in vitro enzymatic assays reveal that carotene isomerase (CRTISO) can also act directly on 7,9,9'-cis-neurosporene indicating that an isomerization of this intermediate might precede the second desaturation. If this is the case, then the following reaction from 9'-cis-neurosporene to 7',9'-cis-lycopene would be expected to be catalyzed by a ZDS enzyme. The final proposed step in this pathway has not been experimentally verified but researchers hypothesize that CRTISO would catalyze this alternate reaction that leads to the production of all-trans-lycopene [PMID 15557094]. Additional assays revealed that plants use oxidized plastoquinones as electron acceptors in the desaturation sequence. Further research will be required to determine whether different plant species use one or more of these alternative routes for producing all-trans-lycopene in vivo.
